Regulon: Pavir.5KG667500 targets (part 3 of 6)
Species: Panicum virgatum
Database: PlantRegMap

Genes with the motif in their promoter, continued:
Pavir.4KG021800, Pavir.4KG021900, Pavir.4KG022000, Pavir.4KG022800, Pavir.4KG023300, Pavir.4KG023500, Pavir.4KG024300, Pavir.4KG024800, Pavir.4KG025200, Pavir.4KG025400, Pavir.4KG025700, Pavir.4KG026700, Pavir.4KG026900, Pavir.4KG027400, Pavir.4KG030700, Pavir.4KG031400, Pavir.4KG032300, Pavir.4KG033000, Pavir.4KG033100, Pavir.4KG033200, Pavir.4KG033600, Pavir.4KG033700, Pavir.4KG035200, Pavir.4KG035400, Pavir.4KG035500,
Pavir.4KG037300, Pavir.4KG038000, Pavir.4KG038100, Pavir.4KG039200, Pavir.4KG041600, Pavir.4KG043200, Pavir.4KG045100, Pavir.4KG046700, Pavir.4KG047300, Pavir.4KG047900, Pavir.4KG049500, Pavir.4KG049700, Pavir.4KG051000, Pavir.4KG052500, Pavir.4KG053100, Pavir.4KG055000, Pavir.4KG055500, Pavir.4KG056400, Pavir.4KG056700, Pavir.4KG060100, Pavir.4KG061400, Pavir.4KG061900, Pavir.4KG062300, Pavir.4KG062500, Pavir.4KG063600,
Pavir.4KG064800, Pavir.4KG064900, Pavir.4KG065900, Pavir.4KG066800, Pavir.4KG067800, Pavir.4KG068300, Pavir.4KG068700, Pavir.4KG069600, Pavir.4KG069700, Pavir.4KG069800, Pavir.4KG070900, Pavir.4KG072100, Pavir.4KG072800, Pavir.4KG072900, Pavir.4KG076100, Pavir.4KG076400, Pavir.4KG078000, Pavir.4KG078700, Pavir.4KG081000, Pavir.4KG081100, Pavir.4KG082000, Pavir.4KG086900, Pavir.4KG089400, Pavir.4KG089600, Pavir.4KG090500,
Pavir.4KG092200, Pavir.4KG092700, Pavir.4KG093200, Pavir.4KG095200, Pavir.4KG096200, Pavir.4KG096400, Pavir.4KG096500, Pavir.4KG096800, Pavir.4KG099000, Pavir.4KG101400, Pavir.4KG101900, Pavir.4KG103300, Pavir.4KG104600, Pavir.4KG107000, Pavir.4KG107900, Pavir.4KG108200, Pavir.4KG109900, Pavir.4KG111000, Pavir.4KG111800, Pavir.4KG114300, Pavir.4KG114400, Pavir.4KG116300, Pavir.4KG116700, Pavir.4KG117000, Pavir.4KG117300,
Pavir.4KG119000, Pavir.4KG122100, Pavir.4KG122500, Pavir.4KG123300, Pavir.4KG127100, Pavir.4KG127700, Pavir.4KG127900, Pavir.4KG129300, Pavir.4KG130200, Pavir.4KG130600, Pavir.4KG130800, Pavir.4KG132500, Pavir.4KG132800, Pavir.4KG134000, Pavir.4KG134500, Pavir.4KG135100, Pavir.4KG136000, Pavir.4KG137300, Pavir.4KG138900, Pavir.4KG139500, Pavir.4KG140900, Pavir.4KG143200, Pavir.4KG148000, Pavir.4KG150100, Pavir.4KG153000,
Pavir.4KG154400, Pavir.4KG154900, Pavir.4KG157800, Pavir.4KG158700, Pavir.4KG158800, Pavir.4KG161100, Pavir.4KG162200, Pavir.4KG162400, Pavir.4KG162800, Pavir.4KG163200, Pavir.4KG164100, Pavir.4KG164300, Pavir.4KG164600, Pavir.4KG166100, Pavir.4KG170200, Pavir.4KG170500, Pavir.4KG171800, Pavir.4KG172400, Pavir.4KG173500, Pavir.4KG173600, Pavir.4KG174900, Pavir.4KG175200, Pavir.4KG179900, Pavir.4KG180400, Pavir.4KG181900,
Pavir.4KG184800, Pavir.4KG185200, Pavir.4KG185300, Pavir.4KG185400, Pavir.4KG185900, Pavir.4KG186300, Pavir.4KG189300, Pavir.4KG190000, Pavir.4KG191100, Pavir.4KG194000, Pavir.4KG194600, Pavir.4KG196500, Pavir.4KG197500, Pavir.4KG197600, Pavir.4KG197900, Pavir.4KG198700, Pavir.4KG201300, Pavir.4KG202300, Pavir.4KG202400, Pavir.4KG202500, Pavir.4KG202800, Pavir.4KG203200, Pavir.4KG204100, Pavir.4KG204400, Pavir.4KG204600,
Pavir.4KG206800, Pavir.4KG214200, Pavir.4KG214300, Pavir.4KG214800, Pavir.4KG214900, Pavir.4KG217000, Pavir.4KG217200, Pavir.4KG219300, Pavir.4KG219800, Pavir.4KG220600, Pavir.4KG221100, Pavir.4KG221200, Pavir.4KG224200, Pavir.4KG226300, Pavir.4KG226700, Pavir.4KG227700, Pavir.4KG227900, Pavir.4KG228000, Pavir.4KG230200, Pavir.4KG232400, Pavir.4KG232500, Pavir.4KG232600, Pavir.4KG234500, Pavir.4KG234800, Pavir.4KG235700,
Pavir.4KG236500, Pavir.4KG240800, Pavir.4KG241000, Pavir.4KG241400, Pavir.4KG242400, Pavir.4KG242900, Pavir.4KG244300, Pavir.4KG244800, Pavir.4KG245200, Pavir.4KG246000, Pavir.4KG247600, Pavir.4KG248500, Pavir.4KG251200, Pavir.4KG251400, Pavir.4KG251700, Pavir.4KG253500, Pavir.4KG254800, Pavir.4KG256600, Pavir.4KG257500, Pavir.4KG259700, Pavir.4KG260300, Pavir.4KG261300, Pavir.4KG261400, Pavir.4KG261900, Pavir.4KG262000,
Pavir.4KG262400, Pavir.4KG264000, Pavir.4KG268000, Pavir.4KG268700, Pavir.4KG269300, Pavir.4KG271800, Pavir.4KG275200, Pavir.4KG276300, Pavir.4KG277500, Pavir.4KG278800, Pavir.4KG279800, Pavir.4KG280300, Pavir.4KG280400, Pavir.4KG281000, Pavir.4KG281500, Pavir.4KG281600, Pavir.4KG282300, Pavir.4KG282900, Pavir.4KG283700, Pavir.4KG285700, Pavir.4KG287000, Pavir.4KG287200, Pavir.4KG287300, Pavir.4KG288600, Pavir.4KG290400,
Pavir.4KG292200, Pavir.4KG292900, Pavir.4KG294000, Pavir.4KG294100, Pavir.4KG295500, Pavir.4KG296800, Pavir.4KG297100, Pavir.4KG297200, Pavir.4KG297600, Pavir.4KG297800, Pavir.4KG300000, Pavir.4KG302200, Pavir.4KG302300, Pavir.4KG302400, Pavir.4KG302900, Pavir.4KG304700, Pavir.4KG307700, Pavir.4KG309100, Pavir.4KG309800, Pavir.4KG310100, Pavir.4KG310300, Pavir.4KG312500, Pavir.4KG313000, Pavir.4KG313300, Pavir.4KG313800,
Pavir.4KG315900, Pavir.4KG316500, Pavir.4KG317200, Pavir.4KG317800, Pavir.4KG319500, Pavir.4KG320300, Pavir.4KG320400, Pavir.4KG320900, Pavir.4KG322300, Pavir.4KG322700, Pavir.4KG323000, Pavir.4KG325200, Pavir.4KG326400, Pavir.4KG326800, Pavir.4KG327800, Pavir.4KG330000, Pavir.4KG330300, Pavir.4KG331900, Pavir.4KG335500, Pavir.4KG335600, Pavir.4KG336000, Pavir.4KG336700, Pavir.4KG337800, Pavir.4KG338400, Pavir.4KG339600,
Pavir.4KG339700, Pavir.4KG341500, Pavir.4KG342500, Pavir.4KG346300, Pavir.4KG346400, Pavir.4KG347200, Pavir.4KG350500, Pavir.4KG351600, Pavir.4KG351700, Pavir.4KG351800, Pavir.4KG352800, Pavir.4KG353200, Pavir.4KG354700, Pavir.4KG355600, Pavir.4KG356000, Pavir.4KG356400, Pavir.4KG356500, Pavir.4KG357400, Pavir.4KG358700, Pavir.4KG359100, Pavir.4KG360500, Pavir.4KG361300, Pavir.4KG363100, Pavir.4KG363400, Pavir.4KG364700,
Pavir.4KG368200, Pavir.4KG368600, Pavir.4KG372100, Pavir.4KG372700, Pavir.4KG373200, Pavir.4KG374300, Pavir.4KG375500, Pavir.4KG376600, Pavir.4KG377200, Pavir.4KG378700, Pavir.4KG379000, Pavir.4KG379100, Pavir.4KG382400, Pavir.4KG384000, Pavir.4KG384300, Pavir.4KG385000, Pavir.4KG386200, Pavir.4KG386300, Pavir.4KG387400, Pavir.4KG390000, Pavir.4KG390100, Pavir.4KG391600, Pavir.4KG393300, Pavir.4KG394500, Pavir.4KG395900,
Pavir.4KG397500, Pavir.4KG398700, Pavir.4KG399700, Pavir.4KG401600, Pavir.4KG402400, Pavir.4KG402700, Pavir.4KG402800, Pavir.4KG403200, Pavir.4KG403800, Pavir.4KG404800, Pavir.4KG409600, Pavir.4KG409900, Pavir.4KG410800, Pavir.4KG411200, Pavir.4KG411800, Pavir.4NG000900, Pavir.4NG002900, Pavir.4NG003800, Pavir.4NG006000, Pavir.4NG006100, Pavir.4NG007000, Pavir.4NG007400, Pavir.4NG007700, Pavir.4NG009300, Pavir.4NG009400,
Pavir.4NG010000, Pavir.4NG011200, Pavir.4NG011500, Pavir.4NG012100, Pavir.4NG013100, Pavir.4NG014100, Pavir.4NG014400, Pavir.4NG016800, Pavir.4NG017300, Pavir.4NG017800, Pavir.4NG018300, Pavir.4NG019000, Pavir.4NG019700, Pavir.4NG019800, Pavir.4NG021600, Pavir.4NG022900, Pavir.4NG023800, Pavir.4NG026000, Pavir.4NG027700, Pavir.4NG029500, Pavir.4NG030100, Pavir.4NG032200, Pavir.4NG032400, Pavir.4NG033600, Pavir.4NG037100,
Pavir.4NG038000, Pavir.4NG038200, Pavir.4NG039600, Pavir.4NG045100, Pavir.4NG047100, Pavir.4NG047500, Pavir.4NG047800, Pavir.4NG048900, Pavir.4NG049500, Pavir.4NG050200, Pavir.4NG051700, Pavir.4NG052600, Pavir.4NG053100, Pavir.4NG054300, Pavir.4NG055000, Pavir.4NG055700, Pavir.4NG055900, Pavir.4NG056700, Pavir.4NG057200, Pavir.4NG061300, Pavir.4NG062300, Pavir.4NG062900, Pavir.4NG063500, Pavir.4NG064300, Pavir.4NG064600,
Pavir.4NG067300, Pavir.4NG067800, Pavir.4NG067900, Pavir.4NG068000, Pavir.4NG068100, Pavir.4NG071300, Pavir.4NG071400, Pavir.4NG074400, Pavir.4NG075100, Pavir.4NG075900, Pavir.4NG076800, Pavir.4NG077200, Pavir.4NG077300, Pavir.4NG078300, Pavir.4NG079300, Pavir.4NG080200, Pavir.4NG080400, Pavir.4NG081000, Pavir.4NG081200, Pavir.4NG082000, Pavir.4NG083400, Pavir.4NG085500, Pavir.4NG088100, Pavir.4NG090300, Pavir.4NG090800,
Pavir.4NG091600, Pavir.4NG093200, Pavir.4NG094400, Pavir.4NG095000, Pavir.4NG099800, Pavir.4NG100200, Pavir.4NG101000, Pavir.4NG102200, Pavir.4NG102400, Pavir.4NG102700, Pavir.4NG103600, Pavir.4NG104500, Pavir.4NG106100, Pavir.4NG107000, Pavir.4NG107600, Pavir.4NG109200, Pavir.4NG109300, Pavir.4NG111000, Pavir.4NG111800, Pavir.4NG112600, Pavir.4NG112900, Pavir.4NG116800, Pavir.4NG117900, Pavir.4NG118600, Pavir.4NG118700,
Pavir.4NG119400, Pavir.4NG121000, Pavir.4NG126700, Pavir.4NG126800, Pavir.4NG128200, Pavir.4NG128400, Pavir.4NG128800, Pavir.4NG131900, Pavir.4NG135800, Pavir.4NG136000, Pavir.4NG136700, Pavir.4NG136900, Pavir.4NG139100, Pavir.4NG139900, Pavir.4NG140500, Pavir.4NG141500, Pavir.4NG141900, Pavir.4NG142200, Pavir.4NG142500, Pavir.4NG145400, Pavir.4NG146000, Pavir.4NG146300, Pavir.4NG146500, Pavir.4NG148900, Pavir.4NG149400,
Pavir.4NG152100, Pavir.4NG153000, Pavir.4NG155400, Pavir.4NG156200, Pavir.4NG157000, Pavir.4NG158200, Pavir.4NG159600, Pavir.4NG160000, Pavir.4NG160100, Pavir.4NG160400, Pavir.4NG161300, Pavir.4NG162000, Pavir.4NG162100, Pavir.4NG162700, Pavir.4NG166400, Pavir.4NG167200, Pavir.4NG167500, Pavir.4NG167600, Pavir.4NG168100, Pavir.4NG170000, Pavir.4NG175000, Pavir.4NG175800, Pavir.4NG176300, Pavir.4NG177300, Pavir.4NG177500,
Pavir.4NG177800, Pavir.4NG177900, Pavir.4NG179600, Pavir.4NG179900, Pavir.4NG180700, Pavir.4NG183000, Pavir.4NG185500, Pavir.4NG187000, Pavir.4NG188100, Pavir.4NG188200, Pavir.4NG188800, Pavir.4NG189200, Pavir.4NG189800, Pavir.4NG191200, Pavir.4NG191800, Pavir.4NG192400, Pavir.4NG193000, Pavir.4NG193600, Pavir.4NG194400, Pavir.4NG196200, Pavir.4NG196500, Pavir.4NG196900, Pavir.4NG202800, Pavir.4NG206100, Pavir.4NG206500,
Pavir.4NG208500, Pavir.4NG209100, Pavir.4NG211700, Pavir.4NG212800, Pavir.4NG215700, Pavir.4NG219400, Pavir.4NG221100, Pavir.4NG224300, Pavir.4NG225000, Pavir.4NG226400, Pavir.4NG226700, Pavir.4NG227000, Pavir.4NG227300, Pavir.4NG227400, Pavir.4NG228100, Pavir.4NG230300, Pavir.4NG232900, Pavir.4NG233000, Pavir.4NG234700, Pavir.4NG236500, Pavir.4NG236700, Pavir.4NG237900, Pavir.4NG238000, Pavir.4NG238100, Pavir.4NG239200,
Pavir.4NG239500, Pavir.4NG239600, Pavir.4NG239800, Pavir.4NG241800, Pavir.4NG243700, Pavir.4NG245600, Pavir.4NG246000, Pavir.4NG246400, Pavir.4NG247300, Pavir.4NG247500, Pavir.4NG248100, Pavir.4NG248300, Pavir.4NG251000, Pavir.4NG251500, Pavir.4NG252400, Pavir.4NG252800, Pavir.4NG254600, Pavir.4NG254700, Pavir.4NG255600, Pavir.4NG255800, Pavir.4NG256500, Pavir.4NG259000, Pavir.4NG259300, Pavir.4NG260100, Pavir.4NG261400,
Pavir.4NG261700, Pavir.4NG263200, Pavir.4NG263500, Pavir.4NG264300, Pavir.4NG264600, Pavir.4NG264700, Pavir.4NG268200, Pavir.4NG269500, Pavir.4NG270800, Pavir.4NG271000, Pavir.4NG271200, Pavir.4NG271300, Pavir.4NG271500, Pavir.4NG271800, Pavir.4NG272700, Pavir.4NG273000, Pavir.4NG273700, Pavir.4NG275300, Pavir.4NG276800, Pavir.4NG277500, Pavir.4NG277900, Pavir.4NG278600, Pavir.4NG280000, Pavir.4NG280100, Pavir.4NG280400,
Pavir.4NG280600, Pavir.4NG281100, Pavir.4NG283900, Pavir.4NG284600, Pavir.4NG284700, Pavir.4NG286800, Pavir.4NG287300, Pavir.4NG287800, Pavir.4NG289300, Pavir.4NG290100, Pavir.4NG290300, Pavir.4NG294000, Pavir.4NG296400, Pavir.4NG296600, Pavir.4NG297200, Pavir.4NG301000, Pavir.4NG303200, Pavir.4NG303900, Pavir.4NG305400, Pavir.4NG305600, Pavir.4NG307500, Pavir.4NG309100, Pavir.4NG313600, Pavir.4NG313700, Pavir.4NG314900,
Pavir.4NG315000, Pavir.4NG315500, Pavir.4NG315700, Pavir.4NG315900, Pavir.4NG316800, Pavir.4NG318000, Pavir.4NG320300, Pavir.4NG322000, Pavir.4NG323900, Pavir.4NG325300, Pavir.4NG326700, Pavir.4NG327600, Pavir.4NG328200, Pavir.4NG330400, Pavir.4NG334400, Pavir.4NG334700, Pavir.4NG335000, Pavir.4NG335100, Pavir.4NG335500, Pavir.4NG335800, Pavir.4NG336000, Pavir.4NG336900, Pavir.4NG337400, Pavir.4NG338400, Pavir.4NG338600,
Pavir.4NG339800, Pavir.4NG340100, Pavir.4NG340200, Pavir.4NG340600, Pavir.4NG340900, Pavir.4NG342500, Pavir.4NG342700, Pavir.4NG344200, Pavir.4NG344300, Pavir.4NG344500, Pavir.4NG344700, Pavir.4NG344800, Pavir.4NG345000, Pavir.5KG000800, Pavir.5KG002100, Pavir.5KG002700, Pavir.5KG003100, Pavir.5KG004400, Pavir.5KG004600, Pavir.5KG005300, Pavir.5KG005800, Pavir.5KG006400, Pavir.5KG006600, Pavir.5KG007500, Pavir.5KG009500,
Pavir.5KG009900, Pavir.5KG011800, Pavir.5KG012000, Pavir.5KG012200, Pavir.5KG012700, Pavir.5KG013400, Pavir.5KG017700, Pavir.5KG020700, Pavir.5KG021000, Pavir.5KG021100, Pavir.5KG023200, Pavir.5KG024000, Pavir.5KG024200, Pavir.5KG026200, Pavir.5KG027300, Pavir.5KG029900, Pavir.5KG030400, Pavir.5KG032600, Pavir.5KG037700, Pavir.5KG039800, Pavir.5KG040300, Pavir.5KG041500, Pavir.5KG041700, Pavir.5KG042200, Pavir.5KG043100,
Pavir.5KG046600, Pavir.5KG047600, Pavir.5KG047900, Pavir.5KG048300, Pavir.5KG049700, Pavir.5KG051200, Pavir.5KG054800, Pavir.5KG056100, Pavir.5KG056700, Pavir.5KG058200, Pavir.5KG059200, Pavir.5KG059800, Pavir.5KG061300, Pavir.5KG062900, Pavir.5KG063600, Pavir.5KG064300, Pavir.5KG064700, Pavir.5KG064800, Pavir.5KG065200, Pavir.5KG067000, Pavir.5KG068900, Pavir.5KG070400, Pavir.5KG070800, Pavir.5KG072400, Pavir.5KG072600,
Pavir.5KG072800, Pavir.5KG075000, Pavir.5KG076500, Pavir.5KG076600, Pavir.5KG077700, Pavir.5KG078100, Pavir.5KG079100, Pavir.5KG079200, Pavir.5KG079400, Pavir.5KG080300, Pavir.5KG080800, Pavir.5KG082000, Pavir.5KG082100, Pavir.5KG082500, Pavir.5KG083400, Pavir.5KG084300, Pavir.5KG084400, Pavir.5KG084900, Pavir.5KG087400, Pavir.5KG088500, Pavir.5KG089400, Pavir.5KG090100, Pavir.5KG090700, Pavir.5KG090800, Pavir.5KG091400,
Pavir.5KG092000, Pavir.5KG092600, Pavir.5KG093100, Pavir.5KG093200, Pavir.5KG097500, Pavir.5KG097600, Pavir.5KG097800, Pavir.5KG098900, Pavir.5KG099000, Pavir.5KG101000, Pavir.5KG101300, Pavir.5KG102300, Pavir.5KG103500, Pavir.5KG103600, Pavir.5KG103900, Pavir.5KG104100, Pavir.5KG105700, Pavir.5KG106100, Pavir.5KG107100, Pavir.5KG108700, Pavir.5KG110700, Pavir.5KG111900, Pavir.5KG113800, Pavir.5KG114100, Pavir.5KG116000,
Pavir.5KG116300, Pavir.5KG117100, Pavir.5KG117700, Pavir.5KG117900, Pavir.5KG118900, Pavir.5KG119900, Pavir.5KG120600, Pavir.5KG120800, Pavir.5KG123300, Pavir.5KG124000, Pavir.5KG124300, Pavir.5KG125600, Pavir.5KG126400, Pavir.5KG127300, Pavir.5KG128500, Pavir.5KG128900, Pavir.5KG130300, Pavir.5KG131700, Pavir.5KG135400, Pavir.5KG135700, Pavir.5KG136900, Pavir.5KG140100, Pavir.5KG140800, Pavir.5KG144100, Pavir.5KG144300,
Pavir.5KG144900, Pavir.5KG145700, Pavir.5KG146500, Pavir.5KG147300, Pavir.5KG149500, Pavir.5KG152500, Pavir.5KG153200, Pavir.5KG153700, Pavir.5KG154000, Pavir.5KG154200, Pavir.5KG154600, Pavir.5KG155200, Pavir.5KG155900, Pavir.5KG156700, Pavir.5KG157100, Pavir.5KG157600, Pavir.5KG158200, Pavir.5KG159500, Pavir.5KG160200, Pavir.5KG160500, Pavir.5KG161300, Pavir.5KG162600, Pavir.5KG163100, Pavir.5KG167700, Pavir.5KG168600,
Pavir.5KG170500, Pavir.5KG171400, Pavir.5KG173500, Pavir.5KG175300, Pavir.5KG175900, Pavir.5KG176500, Pavir.5KG177800, Pavir.5KG178000, Pavir.5KG179400, Pavir.5KG179500, Pavir.5KG181600, Pavir.5KG181700, Pavir.5KG181800, Pavir.5KG183000, Pavir.5KG183200, Pavir.5KG184600, Pavir.5KG184800, Pavir.5KG185300, Pavir.5KG186800, Pavir.5KG187100, Pavir.5KG188400, Pavir.5KG189000, Pavir.5KG190200, Pavir.5KG190400, Pavir.5KG190500,
Pavir.5KG191800, Pavir.5KG192300, Pavir.5KG194400, Pavir.5KG198200, Pavir.5KG198500, Pavir.5KG202400, Pavir.5KG204500, Pavir.5KG205100, Pavir.5KG206800, Pavir.5KG207700, Pavir.5KG208500, Pavir.5KG209100, Pavir.5KG209500, Pavir.5KG210200, Pavir.5KG211200, Pavir.5KG213800, Pavir.5KG213900, Pavir.5KG215800, Pavir.5KG216900, Pavir.5KG217100, Pavir.5KG217400, Pavir.5KG219400, Pavir.5KG220600, Pavir.5KG222000, Pavir.5KG223600,
Pavir.5KG223800, Pavir.5KG224800, Pavir.5KG227300, Pavir.5KG228200, Pavir.5KG228300, Pavir.5KG228900, Pavir.5KG230100, Pavir.5KG230700, Pavir.5KG230800, Pavir.5KG232100, Pavir.5KG232300, Pavir.5KG234900, Pavir.5KG235700, Pavir.5KG236900, Pavir.5KG237000, Pavir.5KG237400, Pavir.5KG239100, Pavir.5KG240500, Pavir.5KG240700, Pavir.5KG241700, Pavir.5KG242600, Pavir.5KG244200, Pavir.5KG244800, Pavir.5KG245500, Pavir.5KG246500,
Pavir.5KG247500, Pavir.5KG248600, Pavir.5KG251400, Pavir.5KG252700, Pavir.5KG253000, Pavir.5KG253200, Pavir.5KG253400, Pavir.5KG253900, Pavir.5KG254300, Pavir.5KG254700, Pavir.5KG255600, Pavir.5KG256200, Pavir.5KG257400, Pavir.5KG258200, Pavir.5KG258800, Pavir.5KG259900, Pavir.5KG260200, Pavir.5KG261200, Pavir.5KG261900, Pavir.5KG262600, Pavir.5KG263300, Pavir.5KG263400, Pavir.5KG263900, Pavir.5KG264800, Pavir.5KG266300,
Pavir.5KG267100, Pavir.5KG267700, Pavir.5KG268500, Pavir.5KG270900, Pavir.5KG272400, Pavir.5KG273200, Pavir.5KG273300, Pavir.5KG274200, Pavir.5KG274300, Pavir.5KG274400, Pavir.5KG274500, Pavir.5KG276200, Pavir.5KG278700, Pavir.5KG279000, Pavir.5KG279100, Pavir.5KG279200, Pavir.5KG279300, Pavir.5KG282100, Pavir.5KG284000, Pavir.5KG284400, Pavir.5KG289300, Pavir.5KG290700, Pavir.5KG291400, Pavir.5KG293000, Pavir.5KG294400,
Pavir.5KG294900, Pavir.5KG296400, Pavir.5KG297100, Pavir.5KG297900, Pavir.5KG307900, Pavir.5KG308100, Pavir.5KG309200, Pavir.5KG312000, Pavir.5KG312600, Pavir.5KG313400, Pavir.5KG314800, Pavir.5KG319300, Pavir.5KG320000, Pavir.5KG320500, Pavir.5KG322900, Pavir.5KG323400, Pavir.5KG324700, Pavir.5KG325000, Pavir.5KG328700, Pavir.5KG330200, Pavir.5KG330500, Pavir.5KG331400, Pavir.5KG333200, Pavir.5KG333900, Pavir.5KG335000,
Pavir.5KG335300, Pavir.5KG337600, Pavir.5KG338300, Pavir.5KG338500, Pavir.5KG338900, Pavir.5KG339200, Pavir.5KG339700, Pavir.5KG342400, Pavir.5KG342500, Pavir.5KG343900, Pavir.5KG344100, Pavir.5KG344400, Pavir.5KG346200, Pavir.5KG349100, Pavir.5KG353300, Pavir.5KG353700, Pavir.5KG353900, Pavir.5KG354800, Pavir.5KG355000, Pavir.5KG356500, Pavir.5KG357300, Pavir.5KG358600, Pavir.5KG358700, Pavir.5KG359400, Pavir.5KG359700,
Pavir.5KG361600, Pavir.5KG362400, Pavir.5KG363900, Pavir.5KG364000, Pavir.5KG365300, Pavir.5KG367000, Pavir.5KG368400, Pavir.5KG369500, Pavir.5KG370300, Pavir.5KG371400, Pavir.5KG372000, Pavir.5KG372400, Pavir.5KG372600, Pavir.5KG373800, Pavir.5KG376800, Pavir.5KG382300, Pavir.5KG382800, Pavir.5KG383400, Pavir.5KG383800, Pavir.5KG385300, Pavir.5KG386000, Pavir.5KG386100, Pavir.5KG386300, Pavir.5KG386900, Pavir.5KG387400,
Pavir.5KG389300, Pavir.5KG389900, Pavir.5KG390600, Pavir.5KG394400, Pavir.5KG395100, Pavir.5KG397100, Pavir.5KG397200, Pavir.5KG398200, Pavir.5KG398800, Pavir.5KG399000, Pavir.5KG399200, Pavir.5KG399900, Pavir.5KG400300, Pavir.5KG402800, Pavir.5KG403200, Pavir.5KG403500, Pavir.5KG403800, Pavir.5KG406300, Pavir.5KG406900, Pavir.5KG407300, Pavir.5KG407800, Pavir.5KG407900, Pavir.5KG408200, Pavir.5KG408500, Pavir.5KG408700,
Pavir.5KG409200, Pavir.5KG409400, Pavir.5KG409500, Pavir.5KG410000, Pavir.5KG410600, Pavir.5KG411600, Pavir.5KG413400, Pavir.5KG414300, Pavir.5KG414400, Pavir.5KG415700, Pavir.5KG416300, Pavir.5KG416900, Pavir.5KG417900, Pavir.5KG418500, Pavir.5KG419200, Pavir.5KG419600, Pavir.5KG420700, Pavir.5KG422800, Pavir.5KG424300, Pavir.5KG424900, Pavir.5KG425000, Pavir.5KG425300, Pavir.5KG426100, Pavir.5KG427700, Pavir.5KG427900,
Pavir.5KG431000, Pavir.5KG432000, Pavir.5KG432200, Pavir.5KG440700, Pavir.5KG441000, Pavir.5KG441600, Pavir.5KG442500, Pavir.5KG443900, Pavir.5KG446600, Pavir.5KG447600, Pavir.5KG448300, Pavir.5KG452700, Pavir.5KG453000, Pavir.5KG454300, Pavir.5KG455300, Pavir.5KG456300, Pavir.5KG457300, Pavir.5KG457800, Pavir.5KG457900, Pavir.5KG459500, Pavir.5KG460400, Pavir.5KG461200, Pavir.5KG463600, Pavir.5KG465100, Pavir.5KG467000,
Pavir.5KG467300, Pavir.5KG469000, Pavir.5KG469200, Pavir.5KG471300, Pavir.5KG471600, Pavir.5KG472600, Pavir.5KG473100, Pavir.5KG474300, Pavir.5KG475900, Pavir.5KG476200, Pavir.5KG477200, Pavir.5KG478300, Pavir.5KG479600, Pavir.5KG480400, Pavir.5KG481900, Pavir.5KG482900, Pavir.5KG483200, Pavir.5KG483400, Pavir.5KG483900, Pavir.5KG484200, Pavir.5KG485100, Pavir.5KG485300, Pavir.5KG486100, Pavir.5KG486900, Pavir.5KG487200,
Pavir.5KG487500, Pavir.5KG487900, Pavir.5KG488100, Pavir.5KG488500, Pavir.5KG491200, Pavir.5KG492100, Pavir.5KG492200, Pavir.5KG493900, Pavir.5KG495900, Pavir.5KG496700, Pavir.5KG499200, Pavir.5KG500400, Pavir.5KG500700, Pavir.5KG500800, Pavir.5KG501200, Pavir.5KG503600, Pavir.5KG505300, Pavir.5KG505400, Pavir.5KG508500, Pavir.5KG509200, Pavir.5KG509700, Pavir.5KG511200, Pavir.5KG512400, Pavir.5KG513400, Pavir.5KG514900,
Pavir.5KG517300, Pavir.5KG517700, Pavir.5KG517800, Pavir.5KG518700, Pavir.5KG519500, Pavir.5KG520600, Pavir.5KG520700, Pavir.5KG521500, Pavir.5KG522100, Pavir.5KG523700, Pavir.5KG523800, Pavir.5KG525200, Pavir.5KG526400, Pavir.5KG529300, Pavir.5KG529400, Pavir.5KG529600, Pavir.5KG529800, Pavir.5KG530300, Pavir.5KG531900, Pavir.5KG534400, Pavir.5KG534600, Pavir.5KG535700, Pavir.5KG536500, Pavir.5KG538100, Pavir.5KG538200,
Pavir.5KG538500, Pavir.5KG539900, Pavir.5KG542000, Pavir.5KG544100, Pavir.5KG544900, Pavir.5KG545000, Pavir.5KG545100, Pavir.5KG547000, Pavir.5KG547900, Pavir.5KG549300, Pavir.5KG550400, Pavir.5KG550600, Pavir.5KG550700, Pavir.5KG552300, Pavir.5KG552400, Pavir.5KG552700, Pavir.5KG553600, Pavir.5KG553700, Pavir.5KG554200, Pavir.5KG555200, Pavir.5KG555400, Pavir.5KG555600, Pavir.5KG558900, Pavir.5KG559000, Pavir.5KG560000,
Pavir.5KG560800, Pavir.5KG561100, Pavir.5KG561200, Pavir.5KG562000, Pavir.5KG562100, Pavir.5KG563100, Pavir.5KG564100, Pavir.5KG565300, Pavir.5KG565800, Pavir.5KG567400, Pavir.5KG567700, Pavir.5KG567800, Pavir.5KG568200, Pavir.5KG569000, Pavir.5KG569400, Pavir.5KG569500, Pavir.5KG569600, Pavir.5KG570500, Pavir.5KG570700, Pavir.5KG570900, Pavir.5KG572500, Pavir.5KG574700, Pavir.5KG574900, Pavir.5KG576500, Pavir.5KG576600,
Pavir.5KG576800, Pavir.5KG577300, Pavir.5KG577600, Pavir.5KG578400, Pavir.5KG578900, Pavir.5KG579100, Pavir.5KG579700, Pavir.5KG579900, Pavir.5KG580600, Pavir.5KG584900, Pavir.5KG585100, Pavir.5KG585800, Pavir.5KG588000, Pavir.5KG589100, Pavir.5KG589800, Pavir.5KG590100, Pavir.5KG590200, Pavir.5KG591100, Pavir.5KG591900, Pavir.5KG592400, Pavir.5KG592800, Pavir.5KG595400, Pavir.5KG595600, Pavir.5KG596000, Pavir.5KG596300,
Pavir.5KG597600, Pavir.5KG598100, Pavir.5KG601500, Pavir.5KG603200, Pavir.5KG603300, Pavir.5KG604400, Pavir.5KG604500, Pavir.5KG607800, Pavir.5KG610500, Pavir.5KG610700, Pavir.5KG611800, Pavir.5KG612200, Pavir.5KG614900, Pavir.5KG615600, Pavir.5KG617000, Pavir.5KG620000, Pavir.5KG620300, Pavir.5KG620600, Pavir.5KG621900, Pavir.5KG624000, Pavir.5KG624100, Pavir.5KG625200, Pavir.5KG626300, Pavir.5KG628300, Pavir.5KG628400,
Pavir.5KG630500, Pavir.5KG631200, Pavir.5KG632300, Pavir.5KG634100, Pavir.5KG634200, Pavir.5KG635400, Pavir.5KG636400, Pavir.5KG637600, Pavir.5KG637900, Pavir.5KG639200, Pavir.5KG640300, Pavir.5KG643800, Pavir.5KG644000, Pavir.5KG645500, Pavir.5KG647300, Pavir.5KG648800, Pavir.5KG649000, Pavir.5KG649100, Pavir.5KG650800, Pavir.5KG651600, Pavir.5KG652200, Pavir.5KG652400, Pavir.5KG653400, Pavir.5KG654400, Pavir.5KG654500,
Pavir.5KG654900, Pavir.5KG656200, Pavir.5KG656300, Pavir.5KG656600, Pavir.5KG659800, Pavir.5KG659900, Pavir.5KG661800, Pavir.5KG661900, Pavir.5KG663900, Pavir.5KG664200, Pavir.5KG664300, Pavir.5KG664600, Pavir.5KG665300, Pavir.5KG665400, Pavir.5KG666100, Pavir.5KG666300, Pavir.5KG667600, Pavir.5KG668800, Pavir.5KG669900, Pavir.5KG670400, Pavir.5KG671300, Pavir.5KG672900, Pavir.5KG673800, Pavir.5KG673900, Pavir.5KG675900,
Pavir.5KG677900, Pavir.5KG678400, Pavir.5KG679400, Pavir.5KG680900, Pavir.5KG681200, Pavir.5KG681700, Pavir.5KG682000, Pavir.5KG682700, Pavir.5KG682900, Pavir.5KG684300, Pavir.5KG684500, Pavir.5KG685400, Pavir.5KG686600, Pavir.5KG687400, Pavir.5KG688200, Pavir.5KG688600, Pavir.5KG691100, Pavir.5KG693500, Pavir.5KG694700, Pavir.5KG696100, Pavir.5KG697400, Pavir.5KG700800, Pavir.5KG702700, Pavir.5KG704000, Pavir.5KG705000,
Pavir.5KG705100, Pavir.5KG706400, Pavir.5KG707200, Pavir.5KG709200, Pavir.5KG709300, Pavir.5KG712200, Pavir.5KG712400, Pavir.5KG713600, Pavir.5KG713700, Pavir.5KG714100, Pavir.5KG716800, Pavir.5KG717900, Pavir.5KG718500, Pavir.5KG718600, Pavir.5KG719900, Pavir.5KG721000, Pavir.5KG721100, Pavir.5KG721700, Pavir.5KG722800, Pavir.5KG722900, Pavir.5KG727500, Pavir.5KG727800, Pavir.5KG728900, Pavir.5KG729400, Pavir.5KG731200,
Pavir.5KG731800, Pavir.5KG732100, Pavir.5KG732200, Pavir.5KG735100, Pavir.5KG736300, Pavir.5KG736800, Pavir.5KG736900, Pavir.5KG737000, Pavir.5KG738400, Pavir.5KG738500, Pavir.5KG739500, Pavir.5KG740100, Pavir.5KG740300, Pavir.5KG741000, Pavir.5KG742300, Pavir.5KG743900, Pavir.5KG744500, Pavir.5KG744800, Pavir.5KG747200, Pavir.5KG748400, Pavir.5KG749300, Pavir.5KG749400, Pavir.5KG750900, Pavir.5KG752400, Pavir.5KG753200,
Pavir.5KG753300, Pavir.5KG753700, Pavir.5KG754300, Pavir.5KG754500, Pavir.5KG755100, Pavir.5KG758000, Pavir.5KG758100, Pavir.5KG759300, Pavir.5KG759700, Pavir.5KG761000, Pavir.5KG761300, Pavir.5KG761900, Pavir.5KG762000, Pavir.5KG762500, Pavir.5KG763300, Pavir.5KG763900, Pavir.5KG764500, Pavir.5KG765000, Pavir.5KG767200, Pavir.5KG772400, Pavir.5KG773400, Pavir.5KG773600, Pavir.5KG774400, Pavir.5KG774500, Pavir.5KG775100,
Pavir.5KG775700, Pavir.5KG778300, Pavir.5KG778700, Pavir.5KG780300, Pavir.5KG781200, Pavir.5NG001200, Pavir.5NG002700, Pavir.5NG004700, Pavir.5NG004800, Pavir.5NG005700, Pavir.5NG006200, Pavir.5NG008500, Pavir.5NG008600, Pavir.5NG009600, Pavir.5NG009800, Pavir.5NG010400, Pavir.5NG012200, Pavir.5NG012500, Pavir.5NG013600, Pavir.5NG015000, Pavir.5NG015200, Pavir.5NG015400, Pavir.5NG016100, Pavir.5NG016300, Pavir.5NG020500,
Pavir.5NG020600, Pavir.5NG021800, Pavir.5NG022800, Pavir.5NG023100, Pavir.5NG023500, Pavir.5NG024800, Pavir.5NG025300, Pavir.5NG025500, Pavir.5NG025600, Pavir.5NG028100, Pavir.5NG028300, Pavir.5NG028900, Pavir.5NG034800, Pavir.5NG035900, Pavir.5NG036300, Pavir.5NG040500, Pavir.5NG041800, Pavir.5NG043000, Pavir.5NG043400, Pavir.5NG044500, Pavir.5NG044800, Pavir.5NG046500, Pavir.5NG047500, Pavir.5NG048000, Pavir.5NG049300,
Pavir.5NG049400, Pavir.5NG050300, Pavir.5NG053700, Pavir.5NG054800, Pavir.5NG055000, Pavir.5NG055800, Pavir.5NG056300, Pavir.5NG058100, Pavir.5NG058300, Pavir.5NG058400, Pavir.5NG059400, Pavir.5NG061500, Pavir.5NG062900, Pavir.5NG063400, Pavir.5NG066400, Pavir.5NG067100, Pavir.5NG068000, Pavir.5NG070000, Pavir.5NG070200, Pavir.5NG070300, Pavir.5NG071300, Pavir.5NG074200, Pavir.5NG074300, Pavir.5NG075200, Pavir.5NG075300,
Pavir.5NG076000, Pavir.5NG078300, Pavir.5NG078500, Pavir.5NG078800, Pavir.5NG081000, Pavir.5NG081100, Pavir.5NG083300, Pavir.5NG084800, Pavir.5NG084900, Pavir.5NG086000, Pavir.5NG086100, Pavir.5NG086200, Pavir.5NG089400, Pavir.5NG091600, Pavir.5NG092900, Pavir.5NG093000, Pavir.5NG093100, Pavir.5NG095900, Pavir.5NG096300, Pavir.5NG097000, Pavir.5NG097400, Pavir.5NG098700, Pavir.5NG099700, Pavir.5NG100500, Pavir.5NG100600,
Pavir.5NG100900, Pavir.5NG102500, Pavir.5NG103800, Pavir.5NG104400, Pavir.5NG104600, Pavir.5NG105600, Pavir.5NG107100, Pavir.5NG107600, Pavir.5NG108900, Pavir.5NG109000, Pavir.5NG109100, Pavir.5NG110800, Pavir.5NG112700, Pavir.5NG113200, Pavir.5NG114100, Pavir.5NG114300, Pavir.5NG115100, Pavir.5NG115200, Pavir.5NG115900, Pavir.5NG118200, Pavir.5NG120000, Pavir.5NG122800, Pavir.5NG122900, Pavir.5NG126700, Pavir.5NG126800
